Coenzyme A biosynthesis in Entomobacter blattae

Class: Cofactor biosynthesis. Proteins placed by automatic annotation (unreviewed entries).

Sub-pathway: CoA from (R)-pantothenate
Step 1 of 5: pantothenate kinase (EC 2.7.1.33). Genes: coaX (JGUZn3_16750, A0A7H1NSY3)
  (R)-pantothenate + ATP = (R)-4'-phosphopantothenate + ADP + H(+) [RHEA:16373]
Step 3 of 5: phosphopantothenoylcysteine decarboxylase (EC 4.1.1.36); phosphopantothenate--cysteine ligase (CTP) (EC 6.3.2.5). Genes: coaBC_2 (JGUZn3_17340, A0A7H1NT42)
  N-[(R)-4-phosphopantothenoyl]-L-cysteine + H(+) = (R)-4'-phosphopantetheine + CO2 [RHEA:16793]
  (R)-4'-phosphopantothenate + L-cysteine + CTP = N-[(R)-4-phosphopantothenoyl]-L-cysteine + CMP + diphosphate + H(+) [RHEA:19397]
Step 4 of 5: pantetheine-phosphate adenylyltransferase (EC 2.7.7.3). Genes: coaD (JGUZn3_21510, A0A7H1NU93)
  (R)-4'-phosphopantetheine + ATP + H(+) = 3'-dephospho-CoA + diphosphate [RHEA:19801]
Step 5 of 5: dephospho-CoA kinase (EC 2.7.1.24). Genes: coaE (JGUZn3_14460, A0A7H1NSB0)
  3'-dephospho-CoA + ATP = ADP + CoA + H(+) [RHEA:18245]
